# Cytoskeleton organisation > nuclear dynamics

Organism: Solanum tuberosum
Source: MapMan bin assignment (Mercator4 v7, UniTato)

Cytoskeleton organisation > nuclear dynamics > nuclear basket to nucleoskeleton bridging (2):
Soltu.DM.02G016990, Soltu.DM.10G004840

Cytoskeleton organisation > nuclear dynamics > nuclear envelope to cytoskeleton bridging (1):
- Soltu.DM.03G010350

Cytoskeleton organisation > nuclear dynamics > nuclear movement (10):
Soltu.DM.01G035950, Soltu.DM.02G003070, Soltu.DM.02G009020, Soltu.DM.02G012940, Soltu.DM.04G018770, Soltu.DM.04G033140, Soltu.DM.05G001630, Soltu.DM.07G028000, Soltu.DM.09G015730, Soltu.DM.10G000820

Cytoskeleton organisation > nuclear dynamics > nuclear shape determination (6):
- Soltu.DM.08G002070
- Soltu.DM.02G027240
- Soltu.DM.01G040890
- Soltu.DM.05G025660
- Soltu.DM.02G030010
- Soltu.DM.03G006360

Identifier: 20.4
Parent bin: Cytoskeleton organisation
Child terms with annotated genes: Cytoskeleton organisation > nuclear dynamics > nuclear basket to nucleoskeleton bridging (2); Cytoskeleton organisation > nuclear dynamics > nuclear envelope to cytoskeleton bridging (1); Cytoskeleton organisation > nuclear dynamics > nuclear movement (10); Cytoskeleton organisation > nuclear dynamics > nuclear shape determination (6)
